# Trpc3
Organism: Rattus norvegicus (translated from human by orthology)
Identifier: Q9JMI9
Protein name: Short transient receptor potential channel 3

Regulation collected from pathway and interaction resources:
1. Trpc1 activates Trpc3 [BioGRID, HPRD, TRIP; PMID 10199829, 9215637, 12032305, 10882720, 12857742, 15834157, 15972814, 17486119, 18215135, 19260825, 19502552, 21996795, 24613381]
2. Itpr1 activates Trpc3 [HPRD, TRIP; PMID 11524429, 12606542, 15104175, 15623527, 9853757, 10518223, 18205297, 20022948, 20378853, 23045459]
3. Itpr3 activates Trpc3 [HINT, HPRD, TRIP; PMID 10611319, 11290752, 11524429, 15623527, 11248050, 16887806]
4. A0A8I6B409 inhibits Trpc3 [CellTalkDB, Fantom5, HPRD, TRIP, iTALK; PMID 11248050, 15104175, 11290752, 12601176, 18215135]
5. Calm1 (Calmodulin-1) inhibits Trpc3 [CellTalkDB, Fantom5, HPRD, TRIP, iTALK; PMID 11248050, 15104175, 11290752, 12601176, 18215135]
6. Calm2 inhibits Trpc3 [CellTalkDB, Fantom5, HPRD, TRIP, iTALK; PMID 11248050, 15104175, 11290752, 12601176, 18215135]
7. Calm2-ps2 inhibits Trpc3 [CellTalkDB, Fantom5, HPRD, TRIP, iTALK; PMID 11248050, 15104175, 11290752, 12601176, 18215135]
8. Epor activates Trpc3 [TRIP; PMID 18276585, 19074769, 21757714]
9. Orai1 activates Trpc3 [DIP, HPRD, TRIP; PMID 17360584, 18287061, 20022948]
10. Prkca inhibits Trpc3 [HPRD, HPRD-phos, KEGG, KEGG-MEDICUS, PhosphoPoint, PhosphoSite, SIGNOR, iPTMnet, phosphoELM; PMID 9853757, 15533987, 16331690]
11. Prkg1 inhibits Trpc3 [HPRD, PhosphoPoint, PhosphoSite, SIGNOR, TRIP, iPTMnet; PMID 14983059, 16331690]
12. A0A8I5ZR11 inhibits Trpc3 [TRIP; PMID 17850865]
13. A6K5R6 activates Trpc3 [TRIP; PMID 19812035]
14. Asph activates Trpc3 [TRIP; PMID 15302852]
15. Casr (Extracellular calcium-sensing receptor) activates Trpc3 [TRIP; PMID 22778254]
16. Homer1 (Homer protein homolog 1) activates Trpc3 [TRIP; PMID 16887806]
17. Prkcg (Protein kinase C gamma type) inhibits Trpc3 [KEGG-MEDICUS, PhosphoSite; PMID 21653882]
18. Src (Proto-oncogene tyrosine-protein kinase Src) activates Trpc3 [TRIP; PMID 16407161]
19. Trpm4 inhibits Trpc3 [TRIP; PMID 18262493]
20. Signalling regulators without a cited paper, each inhibits Trpc3: Prkaca [KEGG]; Prkcb [KEGG-MEDICUS]
21. Binding partners, no direction known: A0A0G2KAR4 [HPRD, SPIKE, TRIP; PMID 15757897, 17145710]; A0A8I6AQV6 [HPRD, TRIP; PMID 15327778]; A6KAM1 [HINT, TRIP; PMID 12032305, 33961781, 12377790, 18502908]; Plcg1 [HPRD, SPIKE; PMID 15744307, 15766521]; Slc8a1 [HPRD, TRIP; PMID 14736881, 17012351, 17129578, 20351294]; Trpc3 [HINT, Lit-BM-17; PMID 12032305, 29700422, 29726814, 30139744, 35051376]